Organism: Triticum aestivum
Source: MapMan bin assignment (PLAZA 5.0)

Genes assigned to this bin (3):
- LOC123152550 (uncharacterized LOC123152550)
- LOC123160923 (uncharacterized LOC123160923)
- LOC123167001 (uncharacterized LOC123167001)

MapMan bin: DNA damage response > nucleotide excision repair (NER) > multi-functional TFIIh complex > CAK kinase module > scaffolding subunit TFB3
Identifier: 14.6.3.1.1
Parent bin: DNA damage response > nucleotide excision repair (NER) > multi-functional TFIIh complex > CAK kinase module
